Solute transport > channels > AMT family > ammonium transporter (AMT2/3)
Selaginella moellendorffii, MapMan bin assignment (PLAZA 5.0)

Identifier: 24.3.4.2
Parent bin: Solute transport > channels > AMT family

Genes assigned to this bin (3):
- SMO115G0024
- SMO145G0250
- SMO351G0587
